A KEGG organism pathway
Organism: Mycoplasmopsis columboralis (Prokaryotes > Bacteria > Mycoplasmatota > Mycoplasmopsis)
The steps and any description are KEGG's general ones. This genome's genes are matched to them by orthology.

Genes:
- rpoB (NCTC10179_00295): DNA-directed RNA polymerase subunit beta [K03043; EC 2.7.7.6]
- rpoC (NCTC10179_00294): DNA-directed RNA polymerase subunit beta' [K03046; EC 2.7.7.6]
- rpoA (NCTC10179_00376): DNA-directed RNA polymerase, alpha subunit [K03040; EC 2.7.7.6]

This pathway is RNA polymerase - Mycoplasmopsis columboralis.
KEGG pathway mcou03020
Class: Genetic Information Processing > Transcription
